Alpha-ribazole biosynthesis in Gemmobacter aquatilis

Class: Nucleoside biosynthesis. Proteins placed by automatic annotation (unreviewed entries).

Sub-pathway: alpha-ribazole from 5,6-dimethylbenzimidazole
Step 1 of 2: nicotinate-nucleotide--dimethylbenzimidazole phosphoribosyltransferase (EC 2.4.2.21). Genes: cobT (SAMN04488103_10476, A0A1H8F8H2)
  5,6-dimethylbenzimidazole + nicotinate beta-D-ribonucleotide = alpha-ribazole 5'-phosphate + nicotinate + H(+) [RHEA:11196]
